A KEGG organism pathway
Organism: Bos mutus (wild yak) (Eukaryotes > Animals > Mammals > Artiodactyla)
Projected from a reference pathway through KEGG orthologs, so not all of it need apply to this organism.

Interactions and regulation (reference wiring, genes placed by orthology):
  Corticosterone indirectly induces expression of PNPLA2.
  PNPLA2 binds ABHD5.
  TSHB/CGA activates TSHR.
  TSHR activates 102266153 [GNAS]/102286123 [GNAS].
  102266153 [GNAS]/102286123 [GNAS] activates ADCY1 group (ADCY1, ADCY2, ADCY3, ADCY4, ADCY5, ADCY6, ADCY7, ADCY8, ADCY9).
  ADCY1 group activates 3',5'-Cyclic AMP.
  3',5'-Cyclic AMP activates PRKACB/PRKACA.
  PRKACB/PRKACA activates PLIN1 and LIPE by phosphorylation.
  L-Adrenaline activates ADRB1/ADRB2/ADRB3.
  ADRB1/ADRB2/ADRB3 activates 102266153 [GNAS]/102286123 [GNAS].
  L-Noradrenaline activates ADRB1/ADRB2/ADRB3.
  CIDEC binds PLIN1.
  FABP4 binds Fatty acid.
  NPPA activates NPR1.
  NPR1 activates 3',5'-Cyclic GMP.
  3',5'-Cyclic GMP activates PRKG1/PRKG2/102270503 [PRKG2].
  PRKG1/PRKG2/102270503 [PRKG2] activates PLIN1 and LIPE by phosphorylation.
  INS activates INSR.
  INSR activates IRS1 group (IRS1, IRS2, IRS4, 138985564 [IRS3]).
  INSR indirectly activates PLAAT3 group (PLAAT3, 102272527 [PLA2G16], 102272818 [PLA2G16], 102283673 [PLA2G16], 102284880 [PLA2G16]).
  INSR indirectly represses expression of PNPLA2.
  PLAAT3 group activates Arachidonate.
  IRS1 group activates PIK3CD group (PIK3CD, PIK3CA, PIK3CB, PIK3R1, PIK3R3, PIK3R2).
  PIK3CD group indirectly activates AKT3/AKT2/AKT1.
  AKT3/AKT2/AKT1 activates PDE3B.
  Adenosine activates ADORA1.
  ADORA1 activates GNAI1/GNAI2/GNAI3.
  GNAI1/GNAI2/GNAI3 inhibits ADCY1 group.
  Prostaglandin E2 activates PTGER3.
  PTGER3 activates GNAI1/GNAI2/GNAI3.
  NPY activates NPY1R.
  NPY1R activates GNAI1/GNAI2/GNAI3.

Genes:
  PTGS1 (102287995): prostaglandin G/H synthase 1 [K00509; EC 1.14.99.1]
  PIK3CD (102274461): phosphatidylinositol 4,5-bisphosphate 3-kinase catalytic subunit delta isoform isoform X1 [K00922; EC 2.7.1.153]
  PIK3CA (102274553): phosphatidylinositol 4,5-bisphosphate 3-kinase catalytic subunit alpha isoform [K00922; EC 2.7.1.153]
  PIK3CB (102277548): phosphatidylinositol 4,5-bisphosphate 3-kinase catalytic subunit beta isoform [K00922; EC 2.7.1.153]
  MGLL (102286342): monoglyceride lipase [K01054; EC 3.1.1.23]
  PIK3R1 (102266922): phosphatidylinositol 3-kinase regulatory subunit alpha isoform X1 [K02649]
  PIK3R3 (102280296): phosphatidylinositol 3-kinase regulatory subunit gamma isoform X1 [K02649]
  PIK3R2 (102286868): phosphatidylinositol 3-kinase regulatory subunit beta [K02649]
  ADRB1 (102270402): beta-1 adrenergic receptor [K04141]
  ADRB2 (102287887): beta-2 adrenergic receptor [K04142]
  ADRB3 (102279772): beta-3 adrenergic receptor isoform X1 [K04143]
  NPY1R (102272734): neuropeptide Y receptor type 1 [K04204]
  TSHR (102273230): thyrotropin receptor [K04249]
  PTGER3 (102277668): prostaglandin E2 receptor EP3 subtype isoform X2 [K04260]
  ADORA1 (102268681): adenosine receptor A1 [K04265]
  PRKACB (102269124): cAMP-dependent protein kinase catalytic subunit beta isoform X1 [K04345; EC 2.7.11.11]
  PRKACA (102281757): LOW QUALITY PROTEIN: cAMP-dependent protein kinase catalytic subunit alpha [K04345; EC 2.7.11.11]
  AKT3 (102265427): RAC-gamma serine/threonine-protein kinase isoform X1 [K04456; EC 2.7.11.1]
  AKT2 (102275199): AKT serine/threonine kinase 2 [K04456; EC 2.7.11.1]
  AKT1 (102283212): RAC-alpha serine/threonine-protein kinase [K04456; EC 2.7.11.1]
  INS (102274400): insulin [K04526]
  INSR (102285317): insulin receptor isoform X1 [K04527; EC 2.7.10.1]
  GNAI1 (102273920): G protein subunit alpha i1 [K04630]
  GNAI2 (102274651): G protein subunit alpha i2 [K04630]
  GNAI3 (102285228): G protein subunit alpha i3 [K04630]
  102266153: guanine nucleotide-binding protein G(s) subunit alpha isoforms XLas [K04632]
  102286123: neuroendocrine secretory protein 55 [K04632]
  NPY (102275352): pro-neuropeptide Y [K05232]
  TSHB (102287977): thyrotropin subunit beta [K05251]
  IRS2 (138990232): insulin receptor substrate 2 [K07187]
  LIPE (102266815): hormone-sensitive lipase isoform X2 [K07188; EC 3.1.1.79]
  PRKG1 (102279305): protein kinase, cGMP-dependent, type I [K07376; EC 2.7.11.12]
  ADCY1 (102267116): adenylate cyclase type 1 [K08041; EC 4.6.1.1]
  ADCY2 (102274117): adenylate cyclase type 2 [K08042; EC 4.6.1.1]
  ADCY3 (102282732): adenylate cyclase type 3 [K08043; EC 4.6.1.1]
  ADCY4 (102286168): LOW QUALITY PROTEIN: adenylate cyclase type 4 [K08044; EC 4.6.1.1]
  ADCY5 (102276460): adenylate cyclase type 5 [K08045; EC 4.6.1.1]
  ADCY6 (102265325): adenylate cyclase type 6 isoform X1 [K08046; EC 4.6.1.1]
  ADCY7 (102266966): adenylate cyclase type 7 isoform X1 [K08047; EC 4.6.1.1]
  ADCY8 (102272964): adenylate cyclase type 8 isoform X1 [K08048; EC 4.6.1.1]
  ADCY9 (102285642): adenylate cyclase type 9 isoform X1 [K08049; EC 4.6.1.1]
  CGA (102279387): glycoprotein hormones, alpha polypeptide [K08522]
  FABP4 (102282275): fatty acid-binding protein 4, adipocyte [K08753]
  PLIN1 (102285336): perilipin-1 [K08768]
  AQP7 (102271179): aquaporin 7 [K08771]
  PTGS2 (102271174): prostaglandin G/H synthase 2 [K11987; EC 1.14.99.1]
  NPR1 (102279810): natriuretic peptide receptor 1 [K12323; EC 4.6.1.2]
  NPPA (102287668): natriuretic peptide A [K12334]
  PDE3B (102285991): cGMP-inhibited 3',5'-cyclic phosphodiesterase 3B [K13296; EC 3.1.4.17]
  ABHD5 (102279534): abhydrolase domain containing 5 [K13699; EC 2.3.1.51]
  IRS1 (102284664): insulin receptor substrate 1 [K16172]
  PNPLA2 (102280861): patatin like phospholipase domain containing 2 [K16816; EC 3.1.1.3]
  102272527: HRAS-like suppressor 3 [K16817; EC 3.1.1.32, 3.1.1.4]
  102272818: HRAS-like suppressor 2 [K16817; EC 3.1.1.32, 3.1.1.4]
  PLAAT3 (102282352): phospholipase A and acyltransferase 3 [K16817; EC 3.1.1.32, 3.1.1.4]
  102283673: HRAS-like suppressor 3 [K16817; EC 3.1.1.32, 3.1.1.4]
  102284880: HRAS-like suppressor 3 [K16817; EC 3.1.1.32, 3.1.1.4]
  138985564: insulin receptor substrate 3 [K17445]
  IRS4 (102273597): insulin receptor substrate 4 [K17446]
  PRKG2 (102269763): protein kinase, cGMP-dependent, type II [K19477; EC 2.7.11.12]
  102270503: cGMP-dependent protein kinase 2-like [K19477; EC 2.7.11.12]
  CIDEC (102266895): cell death activator CIDE-C [K25878]

Name of this pathway: Regulation of lipolysis in adipocytes - Bos mutus (wild yak)
KEGG pathway bom04923
Class: Organismal Systems > Endocrine system
